Organism: Bacillus anthracis Ames, genome GCF_000007845.1 (Bacilli); 12 of 14 orthologous groups of one pathway present.

- GlnS, Glutamyl-tRNA synthetase (COG0008; EC 6.1.1.17): BA_RS00495 (WP_000415154.1, 485 aa)
  tRNA(Glu) + L-glutamate + ATP = L-glutamyl-tRNA(Glu) + AMP + diphosphate
- HemA, Glutamyl-tRNA reductase (COG0373; EC 1.2.1.70): BA_RS22090 (WP_000547860.1, 444 aa)
  (S)-4-amino-5-oxopentanoate + tRNA(Glu) + NADP(+) = L-glutamyl-tRNA(Glu) + NADPH + H(+)
- HemL, Glutamate-1-semialdehyde aminotransferase (COG0001; EC 5.4.3.8): BA_RS02770 (WP_000260527.1, 434 aa), BA_RS22065 (WP_001224513.1, 429 aa)
  (S)-4-amino-5-oxopentanoate = 5-aminolevulinate
- HemB, Delta-aminolevulinic acid dehydratase (porphobilinogen synthase) (COG0113; EC 4.2.1.24): BA_RS22070 (WP_001087068.1, 329 aa)
  2 5-aminolevulinate = porphobilinogen + 2 H2O + H(+)
- HemC, Porphobilinogen deaminase (COG0181; EC 2.5.1.61): BA_RS22080 (WP_001226429.1, 309 aa)
  4 porphobilinogen + H2O = hydroxymethylbilane + 4 NH4(+)
- HemD, Uroporphyrinogen-III synthase (COG1587; EC 4.2.1.75): BA_RS10365 (WP_001014965.1, 474 aa), BA_RS22075 (WP_000992327.1, 250 aa)
  hydroxymethylbilane = uroporphyrinogen III + H2O
- HemE, Uroporphyrinogen-III decarboxylase (COG0407; EC 4.1.1.37): BA_RS05440 (WP_000252599.1, 348 aa)
  uroporphyrinogen III + 4 H(+) = coproporphyrinogen III + 4 CO2
- HemN, Coproporphyrinogen III oxidase, SAM-dependent (COG0635; EC 1.3.98.3): BA_RS04595 (WP_000924633.1, 496 aa), BA_RS21360 (WP_011178789.1, 379 aa)
  coproporphyrinogen III + 2 S-adenosyl-L-methionine = protoporphyrinogen IX + 2 5'-deoxyadenosine + 2 L-methionine + 2 CO2
- FldA, Protoporphyrinogen IX dehydrogenase (menaquionone) (COG0716; EC 1.3.5.3): BA_RS06860 (WP_000041153.1, 148 aa), BA_RS16935 (WP_001062763.1, 147 aa)
  protoporphyrinogen IX + 3 a quinone = protoporphyrin IX + 3 a quinol
- HemY, Protoporphyrinogen IX oxidase (COG1232; EC 1.3.3.4): BA_RS05450 (WP_001228080.1, 473 aa), BA_RS11610 (WP_000860329.1, 466 aa)
  protoporphyrinogen IX + 3 O2 = protoporphyrin IX + 3 H2O2
- HemH, Protoheme ferro-lyase (ferrochelatase) (COG0276; EC 4.99.1.1): BA_RS05445 (WP_000726793.1, 311 aa), BA_RS05815 (WP_000727371.1, 319 aa)
- CysG2, Siroheme synthase (precorrin-2 oxidase/ferrochelatase domain) (COG1648; EC 1.3.1.76): BA_RS07115 (WP_000283347.1, 205 aa), BA_RS10355 (WP_000282577.1, 157 aa)
  precorrin-2 + NAD(+) = sirohydrochlorin + NADH + 2 H(+)
Not found in this genome: HemF (COG0408), HemJ (COG1981)

Pathway or system: Heme biosynthesis.
